Fatty acid biosynthesis in Asanoa ferruginea

Class: Lipid metabolism. Proteins placed by automatic annotation (unreviewed entries).

Member: beta-ketoacyl-[acyl-carrier-protein] synthase III (EC 2.3.1.180). Genes: fabH (DFJ67_7048, A0A3D9ZUB3), fabH (DFJ67_8471, A0A3D9ZZ58)
  malonyl-[ACP] + acetyl-CoA + H(+) = 3-oxobutanoyl-[ACP] + CO2 + CoA [RHEA:12080]
Member: beta-ketoacyl-[acyl-carrier-protein] synthase I (EC 2.3.1.41); beta-ketoacyl-[acyl-carrier-protein] synthase II (EC 2.3.1.179). Genes: DFJ67_8473 (A0A3D9ZZ01)
  a fatty acyl-[ACP] + malonyl-[ACP] + H(+) = a 3-oxoacyl-[ACP] + holo-[ACP] + CO2 [RHEA:22836]
  (9Z)-hexadecenoyl-[ACP] + malonyl-[ACP] + H(+) = 3-oxo-(11Z)-octadecenoyl-[ACP] + holo-[ACP] + CO2 [RHEA:55040]
Other members. Genes: DFJ67_7418 (A0A3D9ZVU1), acpP (DFJ67_8472, A0A3D9ZYZ5)
